DUMP biosynthesis in Panstrongylus megistus

Class: Pyrimidine metabolism. Proteins placed by automatic annotation (unreviewed entries).

Sub-pathway: dUMP from dCTP (dUTP route)
Step 2 of 2: dUTP diphosphatase (EC 3.6.1.23). Genes: A0A069DN87, A0A069DP18
  dUTP + H2O = dUMP + diphosphate + H(+) [RHEA:10248]
